# Them6
Organism: Mus musculus (translated from human by orthology)
Identifier: Q80ZW2
Protein name: Protein THEM6

Regulation collected from pathway and interaction resources:
1. Binding partners, no direction known: Cftr [HINT, SPIKE; PMID 17110338, 26618866, 17145710]